One subsystem of EMBL GEMs Hyphomicrobium denitrificans ATCC 51888, a genome-scale metabolic model of Hyphomicrobium denitrificans ATCC 51888: 4 reactions and 6 genes.
The model file names no subsystems; reactions are grouped by the subsystem or pathway that their identifiers have in BiGG, VMH, KEGG or MetaCyc, so a group may be only a fragment of its pathway.

1. Cyanate aminohydrolase, EC 4.2.1.104
   Cyanate + 3 H+ + Bicarbonate => 2 CO2 + Ammonium  (cytosol)
   Genes: WP_013214644.1

2. GLYCL 2, EC 2.1.2.10
   CO2 + 5,10-Methylenetetrahydrofolate + Nicotinamide adenine dinucleotide - reduced + Ammonium => Glycine + Nicotinamide adenine dinucleotide + 5,6,7,8-Tetrahydrofolate  (cytosol)
   Genes: WP_013214131.1 or WP_013214577.1 or WP_013216749.1

3. Carboxylic acid dissociation
   CO2 + H2O <=> Carbonic acid  (cytosol)
   Genes: WP_013217198.1

4. Ferredoxin-nitrate reductase, EC 1.7.7.2
   2 H+ + Nitrate + 2 Reduced ferredoxin => H2O + Nitrite + 2 Oxidized ferredoxin  (cytosol)
   Genes: WP_013216907.1

Genes: WP_013214644.1, WP_013214131.1, WP_013214577.1, WP_013216749.1, WP_013217198.1, WP_013216907.1

Subsystem: Nitrogen metabolism